MapMan bin: Cell division > cell cycle organisation > metaphase to anaphase transition > Anaphase-Promoting Complex/Cyclosome (APC/C)-dependent ubiquitination > E2 ubiquitin-conjugating protein
Species: Lotus japonicus
Database: MapMan bin assignment (MapMan store resource 543)
Identifier: 13.2.4.1.2
Parent bin: Cell division > cell cycle organisation > metaphase to anaphase transition > Anaphase-Promoting Complex/Cyclosome (APC/C)-dependent ubiquitination

Genes assigned to this bin (3):
- lotjagi2g1v0443400
- lotjagi3g1v0534800
- lotjagi5g1v0275800
